1,6-anhydro-N-acetylmuramate degradation in Paenibacillus agilis

Class: Amino-sugar metabolism. Proteins placed by automatic annotation (unreviewed entries).

Member: anhydro-N-acetylmuramic acid kinase (EC 2.7.1.170). Genes: anmK (FPZ44_05390, A0A559J415)
  1,6-anhydro-N-acetyl-beta-muramate + ATP + H2O = N-acetyl-D-muramate 6-phosphate + ADP + H(+) [RHEA:24952]
